Cell wall organisation > hemicellulose > xyloglucan > biosynthesis > 1,2-alpha-fucosyltransferase (FUT)
Beta vulgaris, MapMan bin assignment (PLAZA 5.0)

Identifier: 21.2.1.1.4
Parent bin: Cell wall organisation > hemicellulose > xyloglucan > biosynthesis

Genes assigned to this bin (3):
- EL10Ac4g08681
- EL10Ac6g13249
- EL10Ac5g12751
